Organism: Zea mays Ki3
Source: MaizeGDB_E2P2_Ki3 E2P2 pathway table (computationally predicted pathway/genome database)

Reactions in order:
1. L-aspartate + IMP + GTP => adenylosuccinate + phosphate + GDP + 2 H+ (EC 6.3.4.4)
   enzyme: adenylosuccinate synthase, encoded by Zm00029ab006210, Zm00029ab055760
2. adenylosuccinate => AMP + fumarate (EC 4.3.2.2)
   enzyme: adenylosuccinate lyase, encoded by Zm00029ab015320, Zm00029ab412690
3. ATP + AMP <=> 2 ADP (EC 2.7.4.3)
   enzyme: adenylate kinase, encoded by Zm00029ab002820, Zm00029ab068440, Zm00029ab068450, Zm00029ab068460, Zm00029ab068480, Zm00029ab113070, Zm00029ab138190, Zm00029ab141580, Zm00029ab143560, Zm00029ab164550, Zm00029ab183750, Zm00029ab271910, Zm00029ab272730, Zm00029ab320500, Zm00029ab393340, Zm00029ab429850, Zm00029ab452500

Genes (21): Zm00029ab006210, Zm00029ab055760, Zm00029ab015320, Zm00029ab412690, Zm00029ab002820, Zm00029ab068440, Zm00029ab068450, Zm00029ab068460, Zm00029ab068480, Zm00029ab113070, Zm00029ab138190, Zm00029ab141580, Zm00029ab143560, Zm00029ab164550, Zm00029ab183750, Zm00029ab271910, Zm00029ab272730, Zm00029ab320500, Zm00029ab393340, Zm00029ab429850, Zm00029ab452500

This is the pathway adenosine ribonucleotides de novo biosynthesis

Identifier: PWY-7219
Pathway class: Purine Riboucleotide De Novo Biosynthesis
Linked pathways: IMP -> Inosine-5'-phosphate Biosynthesis; L-aspartate -> L-aspartate biosynthesis; ADP -> ATP biosynthesis -> adenosine deoxyribonucleotides de novo biosynthesis
Evidence in the reference record: experimental

Summary (from the reference record of this pathway):
The first purine nucleotide that is synthesized de novo is IMP (IMP). IMP is converted to adenylo-succinate by the enzyme adenylosuccinate synthetase, and the later is converted to the first adenosine nucleotide, AMP (AMP), by the action of adenylosuccinate lyase. AMP is phosphorylated to ADP and subsequently to ATP. The first reaction is catalyzed by adenylate kinase. Reactions that convert ADP to ATP are numerous and found in multiple pathways, including fueling pathways such as anaerobic respiration, TCA-cycle based aerobic respiration, fermentation, and glycolysis. However, a major source for this conversion is the ATP synthase complex, which is membrane bound and utilizes the proton gradient across membranes to phosphorylate ADP. This is the reaction depicted in this pathway. ADP can also be converted to the deoxy form. In bacterial systems genetic studies indicate that the majority of de novo purine biosynthetic genes are unlinked but may act as a single unit of regulation controlled by the `purR' repressor protein [PMID 2404765].
